EMBL GEMs Xanthomonas translucens pv undulosa Xtu 4699: genome-scale metabolic model of Xanthomonas translucens pv undulosa Xtu 4699
Built automatically with CarveMe from the RefSeq genome (Machado et al. 2018, PMID 30192979).

The model has 1698 reactions, 1213 metabolites and 801 genes. Metabolites by compartment: cytosol 835, periplasm 215, extracellular space 163.
The model file names no subsystems; reactions are grouped by the subsystem or pathway that their identifiers have in BiGG, VMH, KEGG or MetaCyc, so a group may be only a fragment of its pathway.

Subsystems (reactions, genes):
- Exchange and demand reactions: 165, 0
- Glycerophospholipid metabolism: 161, 23
- Cofactor and Prosthetic Group Biosynthesis: 140, 116
- Transport, Inner Membrane: 121, 49
- Cell Envelope Biosynthesis: 105, 45
- Alternate Carbon Metabolism: 89, 70
- Nucleotide Salvage Pathway: 85, 58
- Transport, Outer Membrane Porin: 73, 6
- Transport: 61, 46
- Membrane Lipid Metabolism: 53, 29
- Transport, extracellular: 43, 26
- Arginine and proline metabolism: 35, 24
- Inorganic Ion Transport and Metabolism: 34, 29
- Transport, Outer Membrane: 29, 13
- Murein Recycling: 24, 18
- Lipopolysaccharide Biosynthesis / Recycling: 24, 16
- Oxidative Phosphorylation: 22, 44
- Purine and Pyrimidine Biosynthesis: 21, 21
- Valine, leucine, and isoleucine metabolism: 20, 13
- Glycolysis / Gluconeogenesis: 19, 26
- Tyrosine, Tryptophan, and Phenylalanine Metabolism: 19, 24
- Methionine Metabolism: 18, 17
- Reactions with no subsystem: 18, 10
- Lysine metabolism: 16, 10
- Histidine metabolism: 15, 15
- Pentose phosphate pathway: 14, 12
- Threonine and Lysine Metabolism: 12, 15
- Murein Biosynthesis: 12, 7
- Cysteine Metabolism: 11, 18
- Folate Metabolism: 11, 9
- PHAs Metabolism: 10, 1
- Citric Acid Cycle: 10, 14
- Pyruvate metabolism: 10, 14
- Glycine and Serine Metabolism: 9, 10
- Nitrogen metabolism: 8, 8
- Alanine and Aspartate Metabolism: 8, 11
- 4 hydroxyphenylacetate catabolism: 6, 1
- Tyrosine metabolism: 6, 4
- Lipids: 6, 3
- Vitamins and Cofactor Biosynthesis: 6, 4
- Amino acids and related molecules: 6, 4
- Xylan Metabolism: 6, 5
- Anaplerotic Reactions: 6, 6
- NAD Metabolism: 6, 4
- Glutamate metabolism: 5, 7
- Methylglyoxal Metabolism: 4, 8
- Valine, leucine and isoleucine degradation: 4, 2
- Fatty Acid Degradation: 3, 3
- Starch and sucrose metabolism: 3, 4
- Aromatic Compound degradation: 3, 1
- Folate biosynthesis: 3, 1
- Fatty acid activation: 3, 1
- Central Metabolism: 3, 5
- Galactose metabolism: 3, 0
- Glycine, serine, alanine, and threonine metabolism: 3, 2
- Glyoxylate Metabolism: 3, 2
- Mannan Metabolism: 3, 1
- Nucleotides and nucleic acids: 2, 0
- Nucleotide Metabolism: 2, 2
- Nucleotides: 2, 3
- Purine synthesis: 2, 1
- TCA cycle: 2, 2
- Amino Acid Metabolism: 2, 1
- Glycerolipid metabolism: 2, 2
- Redox Metabolism: 2, 2
- Glycine, serine and threonine metabolism: 2, 1
- Other Amino Acid Metabolism: 2, 3
- Membrane bioenergetics: 2, 1
- Purine metabolism: 2, 0
- Pyrimidine metabolism: 2, 2
- Secondary transporters: 2, 2
- Fatty Acid Metabolism: 2, 2
- Riboflavin metabolism: 2, 3
- Energy Metabolism: 2, 1
- Glucan Metabolism: 2, 2
- Glyoxylate and dicarboxylate metabolism: 2, 2
- Terpenoid backbone biosynthesis: 2, 2
- Carbohydrates and related molecules: 2, 1
- Fructose and mannose metabolism: 2, 2
- Mannitol Metabolism: 2, 0
- Sugar Metabolism: 2, 1
- Biomass and maintenance functions: 2, 4
- Gluconeogenesis: 2, 2
- Respiration: 2, 2
- Coenzymes and prosthetic groups: 1, 0
- IMP Biosynthesis: 1, 2
- Stickland Reaction: 1, 0
- Ubiquinone Biosynthesis: 1, 1
- beta-Alanine metabolism: 1, 0
- Cellulose Metabolism: 1, 1
- Methane metabolism: 1, 2
- Photosynthesis: 1, 0
- Glycolysis: 1, 0
- Calvin cycle/Pentose phosphate pathway: 1, 1
- Glutathione metabolism: 1, 3
- Butanoate metabolism: 1, 3
- Citrate cycle (TCA cycle): 1, 1
- Channel-type facilitator: 1, 5
- Laminarine Metabolism: 1, 2
- 1 2 Propanediol Catabolism: 1, 1
- Inositol Metabolism: 1, 1
- Propanoate metabolism: 1, 1
- Other: 1, 0
- Aromatic Acid Breakdown: 1, 1
- Vitamin B6 metabolism: 1, 1
- Alternate Carbon source: 1, 0
- Alanine, aspartate and glutamate metabolism: 1, 1
- SUCC transport: 1, 1
- FUM transport: 1, 0
- Phosphate and sulfur: 1, 1
- Cofactor and Prosthetic Group Metabolism: 1, 6
- Tryptophan metabolism: 1, 2

Biomass reaction Biomass reaction: 0.000215957 10-Formyltetrahydrofolate + 0.497466 L-Alanine + 0.000215957 S-Adenosyl-L-methionine + 0.286451 L-Arginine + 0.233442 L-Asparagine + 0.233442 L-Aspartate + 52.4155 ATP + 0.00504062 Calcium + 0.00504062 Chloride + 0.000557809 Coenzyme A + 9.68419e-05 Co2+ + 0.129292 CTP + 0.000686609 Cu2+ + 0.0886878 L-Cysteine + 0.0253397 DATP + 0.0261638 DCTP + 0.0261638 DGTP + 0.0253397 DTTP + 0.000215957 Flavin adenine dinucleotide oxidized + 0.00650293 Fe2+ + 0.00756142 Fe3+ + 0.254849 L-Glutamine + 0.254849 L-Glutamate + 0.59329 Glycine + 0.208303 GTP + 47.0666 H2O + 0.0917461 L-Histidine + 0.281354 L-Isoleucine + 0.189029 Potassium + 0.436303 L-Leucine + 0.332324 L-Lysine + 0.148832 L-Methionine + 0.00840103 Magnesium + 0.000215957 5,10-Methylenetetrahydrofolate + 0.000669178 Mn2+ + 9.68419e-05 Menaquinol 8 + 0.00177318 Nicotinamide adenine dinucleotide + 0.000432883 Nicotinamide adenine dinucleotide phosphate + 0.179414 L-Phenylalanine + 0.214074 L-Proline + 0.000215957 Pyridoxal 5'-phosphate + 0.000215957 Riboflavin + 0.208977 L-Serine + 0.004201 Sulfate + 0.000215957 5,6,7,8-Tetrahydrofolate + 0.000215957 Thiamine diphosphate + 0.245675 L-Threonine + 0.0550478 L-Tryptophan + 0.133541 L-Tyrosine + 0.0968419 Undecaprenyl-diphospho-N-acetylmuramoyl-(N-acetylglucosamine)-L-ala-D-glu-meso-2,6-diaminopimeloyl-D-ala-D-ala + 0.139553 UTP + 0.409798 L-Valine + 0.000330231 Zinc => 52.2462 ADP + 52.2462 H+ + 52.242 Phosphate + 0.749462 Diphosphate